Formaldehyde degradation in Ascochyta lentis

Class: One-carbon metabolism. Proteins placed by automatic annotation (unreviewed entries).

Sub-pathway: formate from formaldehyde (glutathione route)
Step 1 of 3: S-(hydroxymethyl)glutathione synthase (EC 4.4.1.22). Genes: EKO04_006460 (A0A8H7MGE2)
  S-(hydroxymethyl)glutathione = glutathione + formaldehyde [RHEA:22488]
